Organism: Balneicella halophila. Proteins placed by automatic annotation (unreviewed entries).

Member: tRNA-guanosine(34) preQ1 transglycosylase (EC 2.4.2.29). Genes: tgt (C7377_1318, A0A7L4UPE9)
  7-aminomethyl-7-carbaguanine + guanosine(34) in tRNA = 7-aminomethyl-7-carbaguanosine(34) in tRNA + guanine [RHEA:24104]
Member: S-adenosylmethionine:tRNA ribosyltransferase-isomerase (EC 2.4.99.17). Genes: queA (C7377_1548, A0A7L4UQ92), queA (C7377_0487, A0A7L4UR07)
  7-aminomethyl-7-carbaguanosine(34) in tRNA + S-adenosyl-L-methionine = epoxyqueuosine(34) in tRNA + adenine + L-methionine + 2 H(+) [RHEA:32155]

Pathway: tRNA-queuosine biosynthesis (trna modification) in Balneicella halophila.
